Pathway: Glycosaminoglycan biosynthesis - chondroitin sulfate / dermatan sulfate - Notothenia coriiceps (black rockcod)
KEGG pathway ncc00532
Organism: Notothenia coriiceps (black rockcod) (Eukaryotes > Animals > Fishes > other Teleostei)
The steps and any description are KEGG's general ones. This genome's genes are matched to them by orthology.
Class: Metabolism > Glycan biosynthesis and metabolism

[Glycosaminoglycan biosynthesis, linkage tetrasaccharide (module M00057, complete in this genome)]
1) [Protein]-L-serine => (Xyl)1 (Ser)1. UDP-D-xylose + [Protein]-L-serine <=> UDP + G00154 (R05925, EC 2.4.2.26). Catalysed by protein xylosyltransferase: xylt2 (104948535), 104958250, 104962934.
2) (Xyl)1 (Ser)1 => (Gal)1 (Xyl)1 (Ser)1. UDP-D-galactose + G00154 <=> UDP + G00155 (R05926, EC 2.4.1.133). Catalysed by xylosylprotein 4-beta-galactosyltransferase: b4galt7 (104941972).
3) (Gal)1 (Xyl)1 (Ser)1 => (Gal)2 (Xyl)1 (Ser)1. UDP-D-galactose + G00155 <=> UDP + G00156 (R05927, EC 2.4.1.134). Catalysed by galactosylxylosylprotein 3-beta-galactosyltransferase: b3galt6 (104942072).
4) (Gal)2 (Xyl)1 (Ser)1 => (Gal)2 (GlcA)1 (Xyl)1 (Ser)1. UDP-D-glucuronate + G00156 <=> UDP + G00157 (R05928, EC 2.4.1.135). Catalysed by galactosylgalactosylxylosylprotein 3-beta-glucuronosyltransferase 3: 104960743.

[Glycosaminoglycan biosynthesis, chondroitin sulfate backbone (module M00058, complete in this genome)]
1) (Gal)2 (GlcA)1 (Xyl)1 (Ser)1 => (Gal)2 (GalNAc)1 (GlcA)1 (Xyl)1 (Ser)1. UDP-N-acetyl-D-galactosamine + G00157 <=> UDP + G00158 (R05929, EC 2.4.1.174). Catalysed by chondroitin sulfate N-acetylgalactosaminyltransferase 1/2: 104951713, csgalnact2 (104952731).
2) (Gal)2 (GalNAc)1 (GlcA)1 (Xyl)1 (Ser)1 => (Gal)2 (GalNAc)1 (GlcA)2 (Xyl)1 (Ser)1. UDP-D-glucuronate + G00158 <=> UDP + G00159 (R05931, EC 2.4.1.226). Catalysed by chondroitin polymerizing factor: chpfa (104955706); chondroitin polymerizing factor 2: chpf2 (104954584); chondroitin sulfate synthase: 104941504, 104965884.
3) (Gal)2 (GalNAc)1 (GlcA)2 (Xyl)1 (Ser)1 => (Gal)2 (GalNAc)2 (GlcA)2 (Xyl)1 (Ser)1. UDP-N-acetyl-D-galactosamine + G00159 <=> UDP + G00160 (R05932, EC 2.4.1.175). Catalysed by chondroitin polymerizing factor: chpfa; chondroitin sulfate synthase: 104941504, 104965884.

[Further reactions]
Chondroitin <=> Dermatan (R04104, EC 5.1.3.19). Catalysed by chondroitin-glucuronate 5-epimerase: dse (104949999), dsel (104960421).

[Other genes on the map]
chst13 (104944027): carbohydrate sulfotransferase 11-like [K01017; EC 2.8.2.5]
chst11 (104949789): carbohydrate sulfotransferase 11-like [K01017; EC 2.8.2.5]
104968009: carbohydrate sulfotransferase 11-like [K01017; EC 2.8.2.5]
104942457: carbohydrate sulfotransferase 3-like [K01020; EC 2.8.2.17]
chst3 (104951015): carbohydrate sulfotransferase 3 [K01020; EC 2.8.2.17]
usta (104944683): uronyl 2-sulfotransferase [K03193; EC 2.8.2.-]
104941371: carbohydrate sulfotransferase 12-like [K04742; EC 2.8.2.5]
104958172: carbohydrate sulfotransferase 12-like [K04742; EC 2.8.2.5]
chst7 (104965025): carbohydrate sulfotransferase 7 [K04743; EC 2.8.2.17]
chst14 (104947083): carbohydrate sulfotransferase 14 [K08105; EC 2.8.2.35]
chst15 (104942010): carbohydrate sulfotransferase 15 [K08106; EC 2.8.2.33]
104955507: carbohydrate sulfotransferase 15-like isoform X1 [K08106; EC 2.8.2.33]
104959243: carbohydrate sulfotransferase 15-like [K08106; EC 2.8.2.33]

[Modules complete in this genome]
Glycosaminoglycan biosynthesis, linkage tetrasaccharide (M00057)
Glycosaminoglycan biosynthesis, chondroitin sulfate backbone (M00058)
